Transport, Outer Membrane Porin in Mucilaginibacter polytrichastri RG4 7
Subsystem of EMBL GEMs Mucilaginibacter polytrichastri RG4 7, a genome-scale metabolic model of Mucilaginibacter polytrichastri RG4 7. It holds 75 reactions and 5 genes.
The model file names no subsystems; reactions are grouped by the subsystem or pathway that their identifiers have in BiGG, VMH, KEGG or MetaCyc, so a group may be only a fragment of its pathway.

1. LalaDgluMdap (tripeptide) transport via diffusion (extracellular to periplasm)
   L-alanine-D-glutamate-meso-2,6-diaminoheptanedioate [extracellular space] <-> L-alanine-D-glutamate-meso-2,6-diaminoheptanedioate [periplasm]

2. LalaDgluMdapDala (pentapeptide) transport via diffusion (extracellular to periplasm)
   L-alanine-D-glutamate-meso-2,6-diaminoheptanedioate-D-alanine [extracellular space] <-> L-alanine-D-glutamate-meso-2,6-diaminoheptanedioate-D-alanine [periplasm]

3. 5-Dehydro-D-gluconate transport via diffusion (extracellular to periplasm)
   5-Dehydro-D-gluconate [extracellular space] <-> 5-Dehydro-D-gluconate [periplasm]

4. Acetate transport via diffusion (extracellular to periplasm)
   Acetate [extracellular space] <-> Acetate [periplasm]
   Genes: WP_074489289.1 or WP_074491872.1

5. GlcNAc-anhMurNAc transport via diffusion (extracellular to periplasm)
   N-Acetyl-D-glucosamine(anhydrous)N-Acetylmuramic acid [extracellular space] <-> N-Acetyl-D-glucosamine(anhydrous)N-Acetylmuramic acid [periplasm]

6. L-asparagine transport via diffusion (extracellular to periplasm)
   L-Asparagine [extracellular space] <-> L-Asparagine [periplasm]

7. Arsenite transport via diffusion (extracellular to periplasm)
   Arsenite [extracellular space] <-> Arsenite [periplasm]

8. Butanesulfonate transport via diffusion (extracellular to periplasm)
   Butanesulfonate [extracellular space] <-> Butanesulfonate [periplasm]
   Genes: WP_074489289.1 or WP_074491872.1

9. Butyrate transport via diffusion (extracellular to periplasm)
   Butyrate (n-C4:0) [extracellular space] <-> Butyrate (n-C4:0) [periplasm]
   Genes: WP_074489289.1 or WP_074491872.1

10. Calcium (Ca+2) transport via diffusion (extracellular to periplasm), EC 3.6.3.8
   Calcium [extracellular space] <-> Calcium [periplasm]
   Genes: WP_074489289.1 or WP_074491872.1

11. Cadmium (Cd+2) transport via diffusion (extracellular to periplasm)
   Cadmium [extracellular space] <-> Cadmium [periplasm]
   Genes: WP_074489289.1 or WP_074491872.1

12. L-Cysteinylglycine transport via diffusion (extracellular to periplasm)
   Cys-Gly [extracellular space] <-> Cys-Gly [periplasm]

13. Cellobiose transport transport via diffusion extracellular to periplasm
   Cellobiose [extracellular space] <-> Cellobiose [periplasm]
   Genes: WP_074491377.1

14. Cellobiose transport via permease
   Cellobiose [periplasm] -> Cellobiose [cytosol]

15. Chloride (Cl-1) transport via diffusion (extracellular to periplasm)
   Chloride [extracellular space] <-> Chloride [periplasm]
   Genes: WP_074489289.1 or WP_074491872.1

16. CO2 transport via diffusion (extracellular to periplasm)
   CO2 [extracellular space] <-> CO2 [periplasm]
   Genes: WP_074489289.1 or WP_074491872.1

17. Cobalt (Co+2) transport via diffusion (extracellular to periplasm)
   Co2+ [extracellular space] <-> Co2+ [periplasm]
   Genes: WP_074489289.1 or WP_074491872.1

18. Copper (Cu+2) transport via diffusion (extracellular to periplasm)
   Cu2+ [extracellular space] <-> Cu2+ [periplasm]
   Genes: WP_074489289.1 or WP_074491872.1

19. D-Alanine transport via diffusion (extracellular to periplasm)
   D-Alanine [extracellular space] <-> D-Alanine [periplasm]

20. D-arabinose transport via diffusion (extracellular to periplasm)
   D Arabinose [extracellular space] <-> D Arabinose [periplasm]
   Genes: WP_074491377.1

21. Deoxyguanosine transport via diffusion (extracellular to periplasm)
   Deoxyguanosine [extracellular space] <-> Deoxyguanosine [periplasm]

22. Deoxyinosine transport via diffusion (extracellular to periplasm)
   Deoxyinosine [extracellular space] <-> Deoxyinosine [periplasm]

23. Ethanesulfonate transport via diffusion (extracellular to periplasm)
   Ethanesulfonate [extracellular space] <-> Ethanesulfonate [periplasm]
   Genes: WP_074489289.1 or WP_074491872.1

24. Ethanol transport via diffusion (extracellular to periplasm)
   Ethanol [extracellular space] <-> Ethanol [periplasm]
   Genes: WP_074489289.1 or WP_074491872.1

25. Iron (II) transport via diffusion (extracellular to periplasm)
   Fe2+ [extracellular space] <-> Fe2+ [periplasm]
   Genes: WP_074489289.1 or WP_074491872.1

26. Iron (III) transport via diffusion (extracellular to periplasm)
   Fe3+ [extracellular space] <-> Fe3+ [periplasm]
   Genes: WP_074489289.1 or WP_074491872.1

27. Formate transport via diffusion (extracellular to periplasm)
   Formate [extracellular space] <-> Formate [periplasm]
   Genes: WP_074489289.1 or WP_074491872.1

28. L-fucose transport via diffusion (extracellular to periplasm)
   L-Fucose [extracellular space] <-> L-Fucose [periplasm]

29. Fumarate transport via diffusion (extracellular to periplasm)
   Fumarate [extracellular space] <-> Fumarate [periplasm]

30. D-glucose 1-phosphate transport via diffusion
   D-Glucose 1-phosphate [extracellular space] <-> D-Glucose 1-phosphate [periplasm]

31. D-galactose 1-phosphate transport via diffusion (extracellular to periplasm)
   Alpha-D-Galactose 1-phosphate [extracellular space] <-> Alpha-D-Galactose 1-phosphate [periplasm]

32. D-galactose transport via diffusion (extracellular to periplasm)
   D-Galactose [extracellular space] <-> D-Galactose [periplasm]

33. D-galacturonate transport via diffusion (extracellular to periplasm)
   D-Galacturonate [extracellular space] <-> D-Galacturonate [periplasm]
   Genes: WP_074489289.1 or WP_074491872.1

34. D-glucuronat transport via diffusion (extracellular to periplasm)
   D-Glucuronate [extracellular space] <-> D-Glucuronate [periplasm]
   Genes: WP_074489289.1 or WP_074491872.1

35. L-glutamine transport via diffusion (extracellular to periplasm)
   L-Glutamine [extracellular space] <-> L-Glutamine [periplasm]

36. Glycerol transport via diffusion (extracellular to periplasm)
   Glycerol [extracellular space] <-> Glycerol [periplasm]
   Genes: WP_074489289.1 or WP_074491872.1

37. Guanosine transport via diffusion (extracellular to periplasm)
   Guanosine [extracellular space] <-> Guanosine [periplasm]

38. H2O transport via diffusion (extracellular to periplasm)
   H2O [extracellular space] <-> H2O [periplasm]
   Genes: WP_074489259.1 or WP_074489289.1 or WP_074491872.1 (can also be spontaneous)

39. H2s transport via diffusion (extracellular to periplasm)
   Hydrogen sulfide [extracellular space] <-> Hydrogen sulfide [periplasm]

40. Hydrogen transport via diffusion (extracellular to periplasm)
   H2 [extracellular space] <-> H2 [periplasm]
   Genes: WP_074489289.1 or WP_074491872.1

41. L-homoserine transport via diffusion (extracellular to periplasm)
   L-Homoserine [extracellular space] <-> L-Homoserine [periplasm]

42. Proton transport via diffusion (extracellular to periplasm)
   H+ [extracellular space] <-> H+ [periplasm]
   Genes: WP_074489289.1 or WP_074491872.1

43. Hypoxanthine transport via diffusion (extracellular to periplasm)
   Hypoxanthine [extracellular space] <-> Hypoxanthine [periplasm]
   Genes: WP_074489289.1 or WP_074491872.1

44. L-idonate transport via diffusion (extracellular to periplasm)
   L-Idonate [extracellular space] <-> L-Idonate [periplasm]

45. L-isoleucine transport via diffusion (extracellular to periplasm)
   L-Isoleucine [extracellular space] <-> L-Isoleucine [periplasm]
   Genes: WP_074489289.1 or WP_074491872.1

46. Inositol transport via diffusion (extracellular to periplasm)
   Myo-Inositol [extracellular space] <-> Myo-Inositol [periplasm]

47. Isethionate transport via diffusion (extracellular to periplasm)
   Isethionic acid [extracellular space] <-> Isethionic acid [periplasm]
   Genes: WP_074489289.1 or WP_074491872.1

48. Potassium transport via diffusion (extracellular to periplasm)
   Potassium [extracellular space] <-> Potassium [periplasm]
   Genes: WP_074489289.1 or WP_074491872.1

49. Lactose transport via diffusion (extracellular to periplasm)
   Lactose [extracellular space] <-> Lactose [periplasm]

50. L-leucine transport via diffusion (extracellular to periplasm)
   L-Leucine [extracellular space] <-> L-Leucine [periplasm]
   Genes: WP_074489289.1 or WP_074491872.1

51. Malate transport via diffusion (extracellular to periplasm)
   L-Malate [extracellular space] <-> L-Malate [periplasm]

52. Methanol transport via diffusion (extracellular to periplasm)
   Methanol [extracellular space] <-> Methanol [periplasm]
   Genes: WP_074489289.1 or WP_074491872.1

53. Magnesium (Mg+2) transport via diffusion (extracellular to periplasm)
   Magnesium [extracellular space] <-> Magnesium [periplasm]
   Genes: WP_074489289.1 or WP_074491872.1

54. Manganese (Mn+2) transport via diffusion (extracellular to periplasm)
   Mn2+ [extracellular space] <-> Mn2+ [periplasm]
   Genes: WP_074489289.1 or WP_074491872.1

55. Sodium transport via diffusion (extracellular to periplasm)
   Sodium [extracellular space] <-> Sodium [periplasm]
   Genes: WP_074489289.1 or WP_074491872.1

56. Ammonia transport via diffusion (extracellular to periplasm)
   Ammonium [extracellular space] <-> Ammonium [periplasm]
   Genes: WP_074489289.1 or WP_074491872.1 (can also be spontaneous)

57. Nickel transport via diffusion (extracellular to periplasm)
   Nickel [extracellular space] <-> Nickel [periplasm]
   Genes: WP_074489289.1 or WP_074491872.1

58. Nitrite transport via diffusion (extracellular to periplasm)
   Nitrite [extracellular space] <-> Nitrite [periplasm]
   Genes: WP_074489289.1 or WP_074491872.1

59. Nitrate transport via diffusion (extracellular to periplasm)
   Nitrate [extracellular space] <-> Nitrate [periplasm]
   Genes: WP_074489289.1 or WP_074491872.1

60. Oxaloacetate transport via diffusion extracellular to periplasm, EC 5.3.2.2
   Oxaloacetate [extracellular space] <-> Oxaloacetate [periplasm]

61. Orotate transport via diffusion (extracellular to periplasm)
   Orotate [extracellular space] <-> Orotate [periplasm]

62. Phosphate transport via diffusion (extracellular to periplasm)
   Phosphate [extracellular space] <-> Phosphate [periplasm]
   Genes: WP_074489289.1 or WP_074491872.1

63. Propionate transport via diffusion
   Propionate (n-C3:0) [extracellular space] <-> Propionate (n-C3:0) [periplasm]
   Genes: WP_074489289.1 or WP_074491872.1

64. Pyruvate transport via diffusion (extracellular to periplasm)
   Pyruvate [extracellular space] <-> Pyruvate [periplasm]
   Genes: WP_074489289.1 or WP_074491872.1

65. Raffinose transport transport via diffusion extracellular to periplasm
   Raffinose [extracellular space] <-> Raffinose [periplasm]
   Genes: WP_074491377.1

66. Sulfite transport via diffusion (extracellular to periplasm)
   Sulfite [extracellular space] <-> Sulfite [periplasm]
   Genes: WP_074489289.1 or WP_074491872.1

67. Sulfate transport via diffusion (extracellular to periplasm)
   Sulfate [extracellular space] <-> Sulfate [periplasm]
   Genes: WP_074489289.1 or WP_074491872.1

68. Succinate transport via diffusion (extracellular to periplasm)
   Succinate [extracellular space] <-> Succinate [periplasm]

69. Sulfoaceate transport via diffusion (extracellular to periplasm)
   Sulfoacetate [extracellular space] <-> Sulfoacetate [periplasm]
   Genes: WP_074489289.1 or WP_074491872.1

70. Taurine transport via diffusion (extracellular to periplasm)
   Taurine [extracellular space] <-> Taurine [periplasm]
   Genes: WP_074489289.1 or WP_074491872.1

71. Thiosulfate transport via diffusion (extracellular to periplasm)
   Thiosulfate [extracellular space] <-> Thiosulfate [periplasm]
   Genes: WP_074489289.1 or WP_074491872.1

72. Urea transport via diffusion (extracellular to periplasm)
   Urea [extracellular space] <-> Urea [periplasm]
   Genes: WP_074491971.1

73. D-xylose transport via diffusion (extracellular to periplasm)
   D-Xylose [extracellular space] <-> D-Xylose [periplasm]

74. L-xylulose transport via diffusion (extracellular to periplasm)
   L-Xylulose [extracellular space] <-> L-Xylulose [periplasm]

75. Zinc (Zn+2) transport via diffusion (extracellular to periplasm)
   Zinc [extracellular space] <-> Zinc [periplasm]
   Genes: WP_074489289.1 or WP_074491872.1